Ribosome 50S subunit in Acetilactobacillus jinshanensis HSLZ-75

Genome GCF_004359375.1 (Bacilli); 32 of 33 orthologous groups present.

- RplA, Ribosomal protein L1 (COG0081): ELX58_RS06995 (WP_133442402.1, 232 aa)
- RplB, Ribosomal protein L2 (COG0090): ELX58_RS01325 (WP_133441371.1, 279 aa)
- RplC, Ribosomal protein L3 (COG0087): ELX58_RS01310 (WP_133441368.1, 208 aa)
- RplD, Ribosomal protein L4 (COG0088): ELX58_RS01315 (WP_133441369.1, 207 aa)
- RplE, Ribosomal protein L5 (COG0094): ELX58_RS01370 (WP_133441380.1, 184 aa)
- RplF, Ribosomal protein L6P/L9E (COG0097): ELX58_RS01385 (WP_133441383.1, 179 aa)
- RplI, Ribosomal protein L9 (COG0359): ELX58_RS00055 (WP_133441157.1, 151 aa)
- RplJ, Ribosomal protein L10 (COG0244): ELX58_RS06990 (WP_133442401.1, 171 aa)
- RplK, Ribosomal protein L11 (COG0080): ELX58_RS07000 (WP_133442403.1, 140 aa)
- RplL, Ribosomal protein L7/L12 (COG0222): ELX58_RS06985 (WP_133442400.1, 122 aa)
- RplM, Ribosomal protein L13 (COG0102): ELX58_RS01470 (WP_162614583.1, 147 aa)
- RplN, Ribosomal protein L14 (COG0093): ELX58_RS01360 (WP_133441378.1, 122 aa)
- RplO, Ribosomal protein L15 (COG0200): ELX58_RS01405 (WP_133441387.1, 143 aa)
- RplP, Ribosomal protein L16/L10AE (COG0197): ELX58_RS01345 (WP_133441375.1, 143 aa)
- RplQ, Ribosomal protein L17 (COG0203): ELX58_RS01445 (WP_133441395.1, 124 aa)
- RplR, Ribosomal protein L18 (COG0256): ELX58_RS01390 (WP_133441384.1, 118 aa)
- RplS, Ribosomal protein L19 (COG0335): ELX58_RS05545 (WP_133442161.1, 118 aa)
- RplT, Ribosomal protein L20 (COG0292): ELX58_RS05910 (WP_133442228.1, 117 aa)
- RplU, Ribosomal protein L21 (COG0261): ELX58_RS05740 (WP_133442198.1, 102 aa)
- RplV, Ribosomal protein L22 (COG0091): ELX58_RS01335 (WP_133441373.1, 115 aa)
- RplW, Ribosomal protein L23 (COG0089): ELX58_RS01320 (WP_133441370.1, 98 aa)
- RplX, Ribosomal protein L24 (COG0198): ELX58_RS01365 (WP_133441379.1, 102 aa)
- RpmA, Ribosomal protein L27 (COG0211): ELX58_RS05730 (WP_133442196.1, 98 aa)
- RpmB, Ribosomal protein L28 (COG0227): ELX58_RS05635 (WP_133442179.1, 61 aa)
- RpmC, Ribosomal protein L29 (COG0255): ELX58_RS01350 (WP_133441376.1, 66 aa)
- RpmD, Ribosomal protein L30/L7E (COG1841): ELX58_RS01400 (WP_133441386.1, 60 aa)
- RpmE, Ribosomal protein L31 (COG0254): ELX58_RS07205 (WP_133442434.1, 86 aa)
- RpmF, Ribosomal protein L32 (COG0333): ELX58_RS05865 (WP_133442219.1, 58 aa)
- RpmG, Ribosomal protein L33 (COG0267): ELX58_RS05800 (WP_133442208.1, 50 aa), ELX58_RS07015 (WP_133442406.1, 51 aa)
- RpmH, Ribosomal protein L34 (COG0230): ELX58_RS07785 (WP_133442531.1, 47 aa)
- RpmI, Ribosomal protein L35 (COG0291): ELX58_RS05915 (WP_133442229.1, 64 aa)
- RpmJ, Ribosomal protein L36 (COG0257): ELX58_RS01425 (WP_133441391.1, 39 aa)
Not found in this genome: RplY (COG1825)
